Acarbose and validamycin biosynthesis - Yersinia entomophaga
KEGG pathway yeg00525
Organism: Yersinia entomophaga (Prokaryotes > Bacteria > Enterobacteria > Yersinia)
The steps and any description are KEGG's general ones. This genome's genes are matched to them by orthology.
Class: Metabolism > Biosynthesis of other secondary metabolites

Reactions:
D-Glucose 1-phosphate => dTDP-glucose. dTTP + D-Glucose 1-phosphate <=> Diphosphate + dTDP-glucose (R02328, EC 2.7.7.24). Catalysed by glucose-1-phosphate thymidylyltransferase: PL78_07515.
dTDP-glucose => dTDP-4-oxo-6-deoxy-D-glucose. dTDP-glucose <=> dTDP-4-oxo-6-deoxy-D-glucose + H2O (R06513, EC 4.2.1.46). Catalysed by dTDP-glucose 4,6-dehydratase: PL78_07520.
